Pathway: Carotenoid biosynthesis - Methylocapsa sp. D3K7
KEGG pathway medk00906
Organism: Methylocapsa sp. D3K7 (Prokaryotes > Bacteria > Alphaproteobacteria > Methylocapsa)
The steps and any description are KEGG's general ones. This genome's genes are matched to them by orthology.
Class: Metabolism > Metabolism of terpenoids and polyketides

## Reactions
- Geranylgeranyl diphosphate => Prephytoene diphosphate. 2 Geranylgeranyl diphosphate <=> Diphosphate + Prephytoene diphosphate (R02065, EC 2.5.1.32). Catalysed by 15-cis-phytoene synthase: QEV83_18455.
- Prephytoene diphosphate => 15-cis-Phytoene. Prephytoene diphosphate <=> Diphosphate + 15-cis-Phytoene (R04218, EC 2.5.1.32). Catalysed by 15-cis-phytoene synthase: QEV83_18455.
- Prephytoene diphosphate => 15-cis-Phytoene. Prephytoene diphosphate <=> all-trans-Phytoene + Diphosphate (R07270, EC 2.5.1.32). Catalysed by 15-cis-phytoene synthase: QEV83_18455.
